L-valine biosynthesis in Xylanibacter ruminicola 23

Class: Amino-acid biosynthesis. Proteins placed by automatic annotation (unreviewed entries).

Sub-pathway: L-valine from pyruvate
Step 1 of 4: acetolactate synthase (EC 2.2.1.6). Genes: ilvN (PRU_1076, D5ERZ9), ilvB (PRU_1077, D5ES00)
  2 pyruvate + H(+) = (2S)-2-acetolactate + CO2 [RHEA:25249]
Step 3 of 4: dihydroxy-acid dehydratase (EC 4.2.1.9). Genes: ilvD (PRU_1078, D5ES01)
  (2R,3R)-2,3-dihydroxy-3-methylpentanoate = (S)-3-methyl-2-oxopentanoate + H2O [RHEA:27694]
  (2R)-2,3-dihydroxy-3-methylbutanoate = 3-methyl-2-oxobutanoate + H2O [RHEA:24809]
Step 4 of 4: branched-chain-amino-acid transaminase (EC 2.6.1.42). Genes: ilvE (PRU_0166, D5EW09)
  L-valine + 2-oxoglutarate = 3-methyl-2-oxobutanoate + L-glutamate [RHEA:24813]
  L-leucine + 2-oxoglutarate = 4-methyl-2-oxopentanoate + L-glutamate [RHEA:18321]
  L-isoleucine + 2-oxoglutarate = (S)-3-methyl-2-oxopentanoate + L-glutamate [RHEA:24801]

Not placed at a step:
Other members. Genes: ilvC (PRU_0551, D5EXT9)
